Phenylacetate degradation in Corynebacterium halotolerans YIM 70093 = DSM 44683

Class: Aromatic compound metabolism. Proteins placed by automatic annotation (unreviewed entries).

Member: phenylacetate--CoA ligase (EC 6.2.1.30). Genes: A605_13620 (M1P1N0)
  2-phenylacetate + ATP + CoA = phenylacetyl-CoA + AMP + diphosphate [RHEA:20956]
